Organism: Astatotilapia calliptera. Proteins placed by automatic annotation (unreviewed entries).

Sub-pathway: D-glyceraldehyde 3-phosphate and beta-D-fructose 6-phosphate from D-ribose 5-phosphate and D-xylulose 5-phosphate (non-oxidative stage)
Step 2 of 3: transaldolase (EC 2.2.1.2). Genes: TALDO1 (A0A3P8PNA5)
  D-sedoheptulose 7-phosphate + D-glyceraldehyde 3-phosphate = D-erythrose 4-phosphate + beta-D-fructose 6-phosphate [RHEA:17053]

Sub-pathway: D-ribulose 5-phosphate from D-glucose 6-phosphate (oxidative stage)
Step 1 of 3: glucose-6-phosphate dehydrogenase (NADP(+)) (EC 1.1.1.49); glucose-6-phosphate dehydrogenase [NAD(P)(+)] (EC 1.1.1.363). Genes: G6PD (A0A3P8NKS2)
  D-glucose 6-phosphate + NADP(+) = 6-phospho-D-glucono-1,5-lactone + NADPH + H(+) [RHEA:15841]
Step 2 of 3: 6-phosphogluconolactonase (EC 3.1.1.31). Genes: PGLS (A0A3P8QQP4)
  6-phospho-D-glucono-1,5-lactone + H2O = 6-phospho-D-gluconate + H(+) [RHEA:12556]

Not placed at a step:
Other members. Genes: RPIA (A0A3P8PN35)

Pathway: pentose phosphate pathway (carbohydrate degradation) in Astatotilapia calliptera.
